Thiamine metabolism - Streptomyces spectabilis
KEGG pathway sspb00730
Organism: Streptomyces spectabilis (Prokaryotes > Bacteria > Actinomycetota > Streptomyces)
Genes are placed on KEGG's reference pathway by orthology. The organism may not use every step.
Class: Metabolism > Metabolism of cofactors and vitamins

Thiamine salvage pathway, HMP/HET => TMP (module M00899, complete in this genome)
(1) 5-(2-Hydroxyethyl)-4-methylthiazole => 4-Methyl-5-(2-phosphooxyethyl)thiazole. ATP + 5-(2-Hydroxyethyl)-4-methylthiazole <=> ADP + 4-Methyl-5-(2-phosphooxyethyl)thiazole (R04448, EC 2.7.1.50). Catalysed by hydroxyethylthiazole kinase: CP982_01635.
(2) New starting compound: 4-Amino-5-hydroxymethyl-2-methylpyrimidine => 4-Amino-2-methyl-5-(phosphooxymethyl)pyrimidine. ATP + 4-Amino-5-hydroxymethyl-2-methylpyrimidine <=> ADP + 4-Amino-2-methyl-5-(phosphooxymethyl)pyrimidine (R03471, EC 2.7.1.49). Catalysed by hydroxymethylpyrimidine/phosphomethylpyrimidine kinase: thiD (CP982_29740).
(3) 4-Amino-2-methyl-5-(phosphooxymethyl)pyrimidine => 4-Amino-5-hydroxymethyl-2-methylpyrimidine diphosphate. ATP + 4-Amino-2-methyl-5-(phosphooxymethyl)pyrimidine <=> ADP + 4-Amino-5-hydroxymethyl-2-methylpyrimidine diphosphate (R04509, EC 2.7.4.7). Catalysed by hydroxymethylpyrimidine/phosphomethylpyrimidine kinase: thiD.
(4) 4-Amino-5-hydroxymethyl-2-methylpyrimidine diphosphate + 4-Methyl-5-(2-phosphooxyethyl)thiazole => Thiamin monophosphate. 4-Amino-5-hydroxymethyl-2-methylpyrimidine diphosphate + 4-Methyl-5-(2-phosphooxyethyl)thiazole <=> Diphosphate + Thiamin monophosphate (R03223, EC 2.5.1.3). Catalysed by thiamine-phosphate pyrophosphorylase: CP982_12345.

Thiamine biosynthesis, prokaryotes, AIR (+ DXP/glycine) => TMP/TPP (module M00895, partly present)
(1) Sulfur-carrier protein => Adenylyl-[sulfur-carrier protein]. Reaction R07459. No gene is listed for this step.
(2) Adenylyl-[sulfur-carrier protein] => Thiocarboxy-[sulfur-carrier protein]. Reaction R07461. No gene is listed for this step.
(3) New starting compound: Glycine => Iminoglycine. Glycine + Oxygen <=> Iminoglycine + Hydrogen peroxide (R07463, EC 1.4.3.19). Catalysed by glycine oxidase: thiO (CP982_12360).
(4) 1-Deoxy-D-xylulose 5-phosphate + Iminoglycine + Thiocarboxy-[sulfur-carrier protein] => 2-[(2R,5Z)-2-Carboxy-4-methylthiazol-5(2H)-ylidene]ethyl phosphate. 1-Deoxy-D-xylulose 5-phosphate + Iminoglycine + Thiocarboxy-[sulfur-carrier protein] <=> 2-[(2R,5Z)-2-Carboxy-4-methylthiazol-5(2H)-ylidene]ethyl phosphate + Sulfur-carrier protein + 2 H2O (R10247, EC 2.8.1.10). Catalysed by thiazole synthase: CP982_12370.
(5) 2-[(2R,5Z)-2-Carboxy-4-methylthiazol-5(2H)-ylidene]ethyl phosphate => 2-(2-Carboxy-4-methylthiazol-5-yl)ethyl phosphate. Reaction R09977. No gene is listed for this step.
(6) New starting compound: Aminoimidazole ribotide => 4-Amino-2-methyl-5-(phosphooxymethyl)pyrimidine. Aminoimidazole ribotide + S-Adenosyl-L-methionine <=> 4-Amino-2-methyl-5-(phosphooxymethyl)pyrimidine + 5'-Deoxyadenosine + L-Methionine + Formate + CO (R03472, EC 4.1.99.17). Catalysed by phosphomethylpyrimidine synthase: thiC (CP982_21350).
(7) 4-Amino-2-methyl-5-(phosphooxymethyl)pyrimidine => 4-Amino-5-hydroxymethyl-2-methylpyrimidine diphosphate. Reaction R04509 (thiD), as in step 3 of module M00899.
(8) 4-Amino-5-hydroxymethyl-2-methylpyrimidine diphosphate + 2-(2-Carboxy-4-methylthiazol-5-yl)ethyl phosphate => Thiamin monophosphate. 4-Amino-5-hydroxymethyl-2-methylpyrimidine diphosphate + 2-(2-Carboxy-4-methylthiazol-5-yl)ethyl phosphate <=> Thiamin monophosphate + Diphosphate + CO2 (R10712, EC 2.5.1.3). Catalysed by thiamine-phosphate pyrophosphorylase: CP982_12345.
(9) Thiamin monophosphate => Thiamin diphosphate. ATP + Thiamin monophosphate <=> ADP + Thiamin diphosphate (R00617, EC 2.7.4.16). Catalysed by thiamine-monophosphate kinase: CP982_29735.

Further reactions
* Thiamin monophosphate => Thiamine. Thiamin monophosphate + H2O <=> Thiamine + Orthophosphate (R02135, EC 3.1.3.100). Catalysed by ribosome biogenesis GTPase / thiamine phosphate phosphatase: rsgA (CP982_03675), rsgA (CP982_27665), rsgA (CP982_32185).
* Thiamin diphosphate => Thiamin monophosphate. Thiamin diphosphate + H2O <=> Thiamin monophosphate + Orthophosphate (R00615, EC 3.6.1.-). Catalysed by ribosome biogenesis GTPase / thiamine phosphate phosphatase: rsgA.
* Thiamin diphosphate => Thiamin triphosphate. Thiamin diphosphate + ADP <=> Thiamin triphosphate + AMP (R11319, EC 2.7.4.3). Catalysed by adenylate kinase: CP982_00765, CP982_25325.
* D-Glyceraldehyde 3-phosphate + Pyruvate => 1-Deoxy-D-xylulose 5-phosphate. Pyruvate + D-Glyceraldehyde 3-phosphate <=> 1-Deoxy-D-xylulose 5-phosphate + CO2 (R05636, EC 2.2.1.7). Catalysed by 1-deoxy-D-xylulose-5-phosphate synthase: dxs (CP982_31635), dxs (CP982_34215).
* [Enzyme]-cysteine + L-Cysteine => [Enzyme]-S-sulfanylcysteine. [Enzyme]-cysteine + L-Cysteine <=> [Enzyme]-S-sulfanylcysteine + L-Alanine (R07460, EC 2.8.1.7). Catalysed by cysteine desulfurase: CP982_12620, CP982_29240.

Modules complete in this genome
* Thiamine salvage pathway, HMP/HET => TMP (M00899)
